A KEGG organism pathway
Organism: Xanthomonas campestris pv. campestris ATCC 33913 (Prokaryotes > Bacteria > other Gammaproteobacteria > Xanthomonas)
Projected from a reference pathway through KEGG orthologs, so not all of it need apply to this organism.

Reactions
- L-Glutamate => 2-Oxoglutarate. L-Glutamate + NAD+ + H2O <=> 2-Oxoglutarate + Ammonia + NADH + H+ (R00243, EC 1.4.1.2). Catalysed by glutamate dehydrogenase: XCC2365.
- Taurine => 5-L-Glutamyl-taurine. (5-L-Glutamyl)-peptide + Taurine <=> Peptide + 5-L-Glutamyl-taurine (R01687, EC 2.3.2.2). Catalysed by gamma-glutamyltranspeptidase / glutathione hydrolase: ggt (XCC2388), ggt (XCC3322).

The pathway described above: Taurine and hypotaurine metabolism - Xanthomonas campestris pv. campestris ATCC 33913
KEGG pathway xcc00430
Class: Metabolism > Metabolism of other amino acids
